A KEGG organism pathway
Organism: Marinobacter sp. JH2 (Prokaryotes > Bacteria > other Gammaproteobacteria > Marinobacter)
The steps and any description are KEGG's general ones. This genome's genes are matched to them by orthology.

## Reaction sequence 1
(1) Glycerone phosphate <=> D-Glyceraldehyde 3-phosphate. D-Glyceraldehyde 3-phosphate <=> Glycerone phosphate (R01015, EC 5.3.1.1). Catalysed by triosephosphate isomerase (TIM): tpiA (MARI_33190).
(2) D-Glyceraldehyde 3-phosphate <=> 3-Phospho-D-glyceroyl phosphate. D-Glyceraldehyde 3-phosphate + Orthophosphate + NAD+ <=> 3-Phospho-D-glyceroyl phosphate + NADH + H+ (R01061, EC 1.2.1.12). Catalysed by glyceraldehyde 3-phosphate dehydrogenase (phosphorylating): gap2 (MARI_15820).
(3) 3-Phospho-D-glyceroyl phosphate <=> 3-Phospho-D-glycerate. ATP + 3-Phospho-D-glycerate <=> ADP + 3-Phospho-D-glyceroyl phosphate (R01512, EC 2.7.2.3). Catalysed by phosphoglycerate kinase: pgk (MARI_01130).
(4) 3-Phospho-D-glycerate <=> 2-Phospho-D-glycerate. 2-Phospho-D-glycerate <=> 3-Phospho-D-glycerate (R01518, EC 5.4.2.12). Catalysed by 2,3-bisphosphoglycerate-independent phosphoglycerate mutase: gpmI (MARI_00060).
(5) 2-Phospho-D-glycerate <=> Phosphoenolpyruvate. 2-Phospho-D-glycerate <=> Phosphoenolpyruvate + H2O (R00658, EC 4.2.1.11). Catalysed by enolase 1/2/3: eno (MARI_07060).
(6) Phosphoenolpyruvate => Pyruvate. ATP + Pyruvate <=> ADP + Phosphoenolpyruvate (R00200, EC 2.7.1.40). Catalysed by pyruvate kinase: pykA (MARI_14920).

## Reaction sequence 2
(1) Pyruvate + Thiamin diphosphate => 2-(alpha-Hydroxyethyl)thiamine diphosphate. Pyruvate + Thiamin diphosphate <=> 2-(alpha-Hydroxyethyl)thiamine diphosphate + CO2 (R00014, EC 1.2.4.1). Catalysed by pyruvate dehydrogenase E1 component: aceE (MARI_33440).
(2) 2-(alpha-Hydroxyethyl)thiamine diphosphate + Enzyme N6-(lipoyl)lysine <=> [Dihydrolipoyllysine-residue acetyltransferase] S-acetyldihydrolipoyllysine + Thiamin diphosphate (R03270, EC 1.2.4.1). Catalysed by pyruvate dehydrogenase E1 component: aceE.
(3) [Dihydrolipoyllysine-residue acetyltransferase] S-acetyldihydrolipoyllysine <=> Acetyl-CoA + Enzyme N6-(dihydrolipoyl)lysine. Acetyl-CoA + Enzyme N6-(dihydrolipoyl)lysine <=> CoA + [Dihydrolipoyllysine-residue acetyltransferase] S-acetyldihydrolipoyllysine (R02569, EC 2.3.1.12). Catalysed by pyruvate dehydrogenase E2 component (dihydrolipoyllysine-residue acetyltransferase): aceF (MARI_33450).
Alternative to steps 1-3: Pyruvate => Acetyl-CoA. Pyruvate + CoA + NAD+ <=> Acetyl-CoA + CO2 + NADH + H+ (R00209, EC 1.2.1.104). Catalysed by pyruvate dehydrogenase E1 component: aceE; dihydrolipoyl dehydrogenase: lpd (MARI_09090), pdhD (MARI_31720); pyruvate dehydrogenase E2 component (dihydrolipoyllysine-residue acetyltransferase): aceF.
(4) Enzyme N6-(dihydrolipoyl)lysine <=> Enzyme N6-(lipoyl)lysine. Enzyme N6-(dihydrolipoyl)lysine + NAD+ <=> Enzyme N6-(lipoyl)lysine + NADH + H+ (R07618, EC 1.8.1.4). Catalysed by dihydrolipoyl dehydrogenase: lpd, pdhD.

## Reaction sequence 3 (genes listed for only part of it)
(1) alpha-D-Glucose => alpha-D-Glucose 6-phosphate. Reaction R01786 or R02189 or R09085. No gene is listed for this step.
(2) alpha-D-Glucose 6-phosphate <=> D-Fructose 6-phosphate (R13199, EC 5.3.1.9). Catalysed by glucose-6-phosphate isomerase: pgi (MARI_23690).
(3) D-Fructose 6-phosphate => D-Fructose 1,6-bisphosphate. ATP + D-Fructose 6-phosphate <=> ADP + D-Fructose 1,6-bisphosphate (R00756, EC 2.7.1.11). Catalysed by ATP-dependent phosphofructokinase / diphosphate-dependent phosphofructokinase: pfp (MARI_20950).
(4) D-Fructose 1,6-bisphosphate <=> Glycerone phosphate + D-Glyceraldehyde 3-phosphate (R01068, EC 4.1.2.13). Catalysed by fructose-bisphosphate aldolase, class I: MARI_08310; fructose-bisphosphate aldolase, class II: cbbA (MARI_01140).
(5) Glycerone phosphate <=> D-Glyceraldehyde 3-phosphate. Reaction R01015 (tpiA), as in step 1 of reaction sequence 1.
(6) D-Glyceraldehyde 3-phosphate <=> 3-Phospho-D-glyceroyl phosphate. Reaction R01061 (gap2), as in step 2 of reaction sequence 1.
(7) 3-Phospho-D-glyceroyl phosphate <=> 3-Phospho-D-glycerate. Reaction R01512 (pgk), as in step 3 of reaction sequence 1.
(8) 3-Phospho-D-glycerate <=> 2-Phospho-D-glycerate. Reaction R01518 (gpmI), as in step 4 of reaction sequence 1.
(9) 2-Phospho-D-glycerate <=> Phosphoenolpyruvate. Reaction R00658 (eno), as in step 5 of reaction sequence 1.
(10) Phosphoenolpyruvate => Pyruvate. Reaction R00200 (pykA), as in step 6 of reaction sequence 1.

## Further reactions
Oxaloacetate => Phosphoenolpyruvate. ATP + Oxaloacetate <=> ADP + Phosphoenolpyruvate + CO2 (R00341, EC 4.1.1.49). Catalysed by phosphoenolpyruvate carboxykinase (ATP): pckA (MARI_29260).
alpha-D-Glucose 6-phosphate <=> beta-D-Glucose 6-phosphate (R02739, EC 5.1.3.15, 5.3.1.9). Catalysed by glucose-6-phosphate 1-epimerase: yeaD (MARI_12890); glucose-6-phosphate isomerase: pgi.
alpha-D-Glucose 6-phosphate <=> beta-D-Fructose 6-phosphate (R02740, EC 5.3.1.9). Catalysed by glucose-6-phosphate isomerase: pgi.
D-Fructose 6-phosphate <=> D-Fructose 1,6-bisphosphate. Diphosphate + D-Fructose 6-phosphate <=> Orthophosphate + D-Fructose 1,6-bisphosphate (R00764, EC 2.7.1.90). Catalysed by ATP-dependent phosphofructokinase / diphosphate-dependent phosphofructokinase: pfp.
Pyruvate <=> Phosphoenolpyruvate. ATP + Pyruvate + H2O <=> AMP + Phosphoenolpyruvate + Orthophosphate (R00199, EC 2.7.9.2). Catalysed by pyruvate, water dikinase: ppsA (MARI_15450), MARI_25890.
Acetate => Acetyl-CoA. ATP + Acetate + CoA <=> AMP + Diphosphate + Acetyl-CoA (R00235, EC 6.2.1.1). Catalysed by acetyl-CoA synthetase: acsA_2 (MARI_18590), acs_2 (MARI_19580).
Acetaldehyde <=> Acetate. Acetaldehyde + NAD+ + H2O <=> Acetate + NADH + H+ (R00710, EC 1.2.1.3). Catalysed by aldehyde dehydrogenase (NAD+): alkH (MARI_17920).
Acetaldehyde <=> Acetate. Acetaldehyde + NADP+ + H2O <=> Acetate + NADPH + H+ (R00711, EC 1.2.1.-). Catalysed by aldehyde dehydrogenase: aldB (MARI_32560).
Ethanol <=> Acetaldehyde. Ethanol + NAD+ <=> Acetaldehyde + NADH + H+ (R00754, EC 1.1.1.1). Catalysed by S-(hydroxymethyl)glutathione dehydrogenase / alcohol dehydrogenase: frmA (MARI_27860).
D-Glucose 1-phosphate <=> alpha-D-Glucose 6-phosphate (R00959, EC 5.4.2.2). Catalysed by phosphomannomutase / phosphoglucomutase: MARI_30910.
Ethanol <=> Acetaldehyde. Ethanol + 2 Ferricytochrome c <=> 2 Ferrocytochrome c + Acetaldehyde + 2 H+ (R05198, EC 1.1.2.8). Catalysed by alcohol dehydrogenase (cytochrome c): qedA (MARI_32520), exaA (MARI_32550).

## Compounds on the reference map, across all species
Pyruvate; Acetyl-CoA; D-Glucose; Acetate; Oxaloacetate; Thiamin diphosphate; Phosphoenolpyruvate; Acetaldehyde; D-Fructose 6-phosphate; D-Glucose 1-phosphate; Glycerone phosphate; D-Glyceraldehyde 3-phosphate; (S)-Lactate; 3-Phospho-D-glycerate; beta-D-Glucose; 3-Phospho-D-glyceroyl phosphate; alpha-D-Glucose; D-Fructose 1,6-bisphosphate; Ethanol; 2-Phospho-D-glycerate; alpha-D-Glucose 6-phosphate; 2,3-Bisphospho-D-glycerate; beta-D-Glucose 6-phosphate; Salicin; 2-(alpha-Hydroxyethyl)thiamine diphosphate; Arbutin; Arbutin 6-phosphate; Salicin 6-phosphate; Enzyme N6-(lipoyl)lysine; Enzyme N6-(dihydrolipoyl)lysine; [Dihydrolipoyllysine-residue acetyltransferase] S-acetyldihydrolipoyllysine

The pathway described above: Glycolysis / Gluconeogenesis - Marinobacter sp. JH2
KEGG pathway marj00010
Class: Metabolism > Carbohydrate metabolism

Glycolysis is the process of converting glucose into pyruvate and generating small amounts of ATP (energy) and NADH (reducing power). It is a central pathway that produces important precursor metabolites: six-carbon compounds of glucose-6P and fructose-6P and three-carbon compounds of glycerone-P, glyceraldehyde-3P, glycerate-3P, phosphoenolpyruvate, and pyruvate. Acetyl-CoA, another important precursor metabolite, is produced by oxidative decarboxylation of pyruvate. When the enzyme genes of this pathway are examined in completely sequenced genomes, the reaction steps of three-carbon compounds from glycerone-P to pyruvate form a conserved core module, which is found in almost all organisms and which sometimes contains operon structures in bacterial genomes. Gluconeogenesis is a synthesis pathway of glucose from noncarbohydrate precursors. It is essentially a reversal of glycolysis with minor variations of alternative paths.

## Modules complete in this genome
Glycolysis, core module involving three-carbon compounds (M00002)
Pyruvate oxidation, pyruvate => acetyl-CoA (M00307)

## Related pathways
Citrate cycle (TCA cycle); Pentose phosphate pathway; Starch and sucrose metabolism; Pyruvate metabolism; Propanoate metabolism; Carbon fixation by Calvin cycle
